Tetrahydrofolate interconversion in Pontibacter mangrovi

Class: One-carbon metabolism. Proteins placed by automatic annotation (unreviewed entries).

Member: glycine hydroxymethyltransferase (EC 2.1.2.1). Genes: glyA (FJM65_05685, A0A501WAJ4)
  (6R)-5,10-methylene-5,6,7,8-tetrahydrofolate + glycine + H2O = (6S)-5,6,7,8-tetrahydrofolate + L-serine [RHEA:15481]
Member: methylenetetrahydrofolate reductase (NADH) (EC 1.5.1.54); methylenetetrahydrofolate reductase [NAD(P)H] (EC 1.5.1.20). Genes: metF (FJM65_05455, A0A501WE72)
  (6S)-5-methyl-5,6,7,8-tetrahydrofolate + NAD(+) = (6R)-5,10-methylene-5,6,7,8-tetrahydrofolate + NADH + H(+) [RHEA:19821]
Member: methylenetetrahydrofolate dehydrogenase (NADP(+)) (EC 1.5.1.5); methenyltetrahydrofolate cyclohydrolase (EC 3.5.4.9). Genes: folD (FJM65_01280, A0A501WK35)
  (6R)-5,10-methylene-5,6,7,8-tetrahydrofolate + NADP(+) = (6R)-5,10-methenyltetrahydrofolate + NADPH [RHEA:22812]
  (6R)-5,10-methenyltetrahydrofolate + H2O = (6R)-10-formyltetrahydrofolate + H(+) [RHEA:23700]
